Organism: Oryza sativa Kitaake
Source: MapMan bin assignment (PLAZA 5.0)

Genes assigned to this bin (1):
- OsKitaake12g157800

MapMan bin: Vesicle trafficking > post-Golgi trafficking > clathrin coated vesicle (CCV) machinery > AP-5 cargo adaptor complex > medium subunit mu (AP5M)
Identifier: 22.3.1.6.3
Parent bin: Vesicle trafficking > post-Golgi trafficking > clathrin coated vesicle (CCV) machinery > AP-5 cargo adaptor complex
